Organism: Trichophyton violaceum. Proteins placed by automatic annotation (unreviewed entries).

Sub-pathway: (S)-3-hydroxy-3-methylglutaryl-CoA from 3-isovaleryl-CoA
Step 2 of 3: methylcrotonoyl-CoA carboxylase (EC 6.4.1.4). Genes: A7D00_1641 (A0A178FPS1)
  3-methylbut-2-enoyl-CoA + hydrogencarbonate + ATP = 3-methyl-(2E)-glutaconyl-CoA + ADP + phosphate + H(+) [RHEA:13589]

Pathway: L-leucine degradation (amino-acid degradation) in Trichophyton violaceum.
